Corynebacterium lujinxingii zg-917

Carbohydrate-active enzymes of this genome, by CAZy family (locus or protein name [GenBank protein]).
Taxonomy ID: 2763010
Lineage: cellular organisms; Bacteria; Bacillati; Actinomycetota; Actinomycetes; Mycobacteriales; Corynebacteriaceae; Corynebacterium
Glycoside Hydrolases (GH) in 16 proteins; GlycosylTransferases (GT) in 32 proteins; Carbohydrate Esterases (CE) in 5 proteins; Carbohydrate-Binding Modules (CBM) in 2 proteins

GH3 (1): IAU68_10515 [QNP91407.1]
GH13 (3): IAU68_00250 [QNP90274.1]; IAU68_07800 (TreY) [QNP89604.1]; IAU68_04985 [QNP91115.1]
GH25 (3): IAU68_05010 [QNP91120.1]; IAU68_06870 [QNP89426.1]; IAU68_08220 [QNP89681.1]
GH32 (1): IAU68_04590 [QNP91041.1]
GH76 (1): IAU68_10250 [QNP90021.1]
GH77 (1): IAU68_08755 (MalQ) [QNP89770.1]
GH183 (1): IAU68_04415 [QNP91311.1]
GHnc (3): IAU68_08590 [QNP89738.1]; IAU68_02930 [QNP90740.1]; IAU68_03015 [QNP90755.1]
GT2 (8): IAU68_00955 [QNP90397.1]; IAU68_08500 [QNP89723.1]; IAU68_10665 [QNP91411.1]; IAU68_00455 [QNP90314.1]; IAU68_00950 [QNP90396.1]; IAU68_02360 [QNP90648.1]; IAU68_05860 [QNP89255.1]; IAU68_09105 [QNP89831.1]
GT4 (11): IAU68_06555 [QNP89377.1]; IAU68_08485 [QNP89720.1]; IAU68_08540 [QNP89729.1]; IAU68_08535 [QNP89728.1]; IAU68_01460 [QNP90490.1]; IAU68_03390 [QNP90819.1]; IAU68_09085 [QNP91385.1]; IAU68_10555 [QNP90075.1]; IAU68_08060 [QNP89651.1]; IAU68_04595 (GlgA) [QNP91315.1]; IAU68_01085 (MshA) [QNP90420.1]
GT20 (1): IAU68_09755 [QNP89927.1]
GT28 (1): IAU68_07950 [QNP89630.1]
GT35 (1): IAU68_07705 [QNP89585.1]
GT39 (1): IAU68_03255 [QNP90795.1]
GT51 (2): IAU68_11025 [QNP91414.1]; IAU68_00790 [QNP90366.1]
GT53 (1): IAU68_00405 [QNP90305.1]
GT81 (1): IAU68_04570 (fragment) [QNP91037.1]
GT85 (1): IAU68_00410 [QNP90306.1]
GT87 (1): IAU68_00295 (fragment) [QNP90283.1]
GT89 (1): IAU68_10650 [QNP90092.1]
GT119 (2): IAU68_07955 [QNP89631.1]; IAU68_00185 [QNP90262.1]
CE1 (2): IAU68_10645 [QNP90091.1]; IAU68_10640 [QNP90090.1]
CE4 (1): IAU68_06300 [QNP89333.1]
CE14 (2): IAU68_03985 (McA) [QNP90933.1]; IAU68_04500 (MshB) [QNP91025.1]
CBM48+GH13 (2): IAU68_04980 (GlgB) [QNP91114.1]; IAU68_07785 (GlgX) [QNP89601.1]